Lipopolysaccharide biosynthesis - Alcaligenes ammonioxydans
KEGG pathway aamm00540
Organism: Alcaligenes ammonioxydans (Prokaryotes > Bacteria > Betaproteobacteria > Alcaligenes)
Derived from the reference map by orthology, which does not show that the pathway is active here.
Class: Metabolism > Glycan biosynthesis and metabolism

[KDO2-lipid A biosynthesis, Raetz pathway, LpxL-LpxM type (module M00060, partly present)]
Step 1: UDP-N-acetyl-alpha-D-glucosamine => UDP-3-O-(3-hydroxytetradecanoyl)-N-acetylglucosamine. (3R)-3-Hydroxytetradecanoyl-[acyl-carrier protein] + UDP-N-acetyl-alpha-D-glucosamine <=> Acyl-carrier protein + UDP-3-O-(3-hydroxytetradecanoyl)-N-acetylglucosamine (R04567, EC 2.3.1.129). Catalysed by UDP-N-acetylglucosamine acyltransferase: lpxA (FE795_09575).
Step 2: UDP-3-O-(3-hydroxytetradecanoyl)-N-acetylglucosamine => UDP-3-O-(3-hydroxytetradecanoyl)-D-glucosamine. UDP-3-O-(3-hydroxytetradecanoyl)-N-acetylglucosamine + H2O <=> UDP-3-O-(3-hydroxytetradecanoyl)-D-glucosamine + Acetate (R04587, EC 3.5.1.108). Catalysed by UDP-3-O-[3-hydroxymyristoyl] N-acetylglucosamine deacetylase: FE795_03710.
Step 3: UDP-3-O-(3-hydroxytetradecanoyl)-D-glucosamine => UDP-2,3-bis(3-hydroxytetradecanoyl)glucosamine. UDP-3-O-(3-hydroxytetradecanoyl)-D-glucosamine + (3R)-3-Hydroxytetradecanoyl-[acyl-carrier protein] <=> UDP-2,3-bis(3-hydroxytetradecanoyl)glucosamine + Acyl-carrier protein (R04550, EC 2.3.1.191). Catalysed by UDP-3-O-[3-hydroxymyristoyl] glucosamine N-acyltransferase: lpxD (FE795_09585).
Step 4: UDP-2,3-bis(3-hydroxytetradecanoyl)glucosamine => Lipid X. UDP-2,3-bis(3-hydroxytetradecanoyl)glucosamine + H2O <=> UMP + Lipid X (R04549, EC 3.6.1.54). Catalysed by UDP-2,3-diacylglucosamine hydrolase: FE795_04565.
Step 5: UDP-2,3-bis(3-hydroxytetradecanoyl)glucosamine + Lipid X => Lipid A disaccharide. UDP-2,3-bis(3-hydroxytetradecanoyl)glucosamine + Lipid X <=> UDP + Lipid A disaccharide (R04606, EC 2.4.1.182). Catalysed by lipid-A-disaccharide synthase: lpxB (FE795_09570).
Step 6: Lipid A disaccharide => 2,3,2'3'-Tetrakis(3-hydroxytetradecanoyl)-D-glucosaminyl-1,6-beta-D-glucosamine 1,4'-bisphosphate. ATP + Lipid A disaccharide <=> ADP + 2,3,2'3'-Tetrakis(3-hydroxytetradecanoyl)-D-glucosaminyl-1,6-beta-D-glucosamine 1,4'-bisphosphate (R04657, EC 2.7.1.130). Catalysed by tetraacyldisaccharide 4'-kinase: FE795_06765.
Step 7: 2,3,2'3'-Tetrakis(3-hydroxytetradecanoyl)-D-glucosaminyl-1,6-beta-D-glucosamine 1,4'-bisphosphate => 3-Deoxy-D-manno-octulosonyl-lipid IV(A). 2,3,2'3'-Tetrakis(3-hydroxytetradecanoyl)-D-glucosaminyl-1,6-beta-D-glucosamine 1,4'-bisphosphate + CMP-3-deoxy-D-manno-octulosonate <=> 3-Deoxy-D-manno-octulosonyl-lipid IV(A) + CMP (R04658, EC 2.4.99.12). Catalysed by 3-deoxy-D-manno-octulosonic-acid transferase: FE795_01125.
Step 8: 3-Deoxy-D-manno-octulosonyl-lipid IV(A) => KDO2-lipid IVA. 3-Deoxy-D-manno-octulosonyl-lipid IV(A) + CMP-3-deoxy-D-manno-octulosonate <=> KDO2-lipid IVA + CMP (R05074, EC 2.4.99.13). Catalysed by 3-deoxy-D-manno-octulosonic-acid transferase: FE795_01125.
Step 9: KDO2-lipid IVA => Lauroyl-KDO2-lipid IV(A). Dodecanoyl-[acyl-carrier protein] + KDO2-lipid IVA <=> Lauroyl-KDO2-lipid IV(A) + Acyl-carrier protein (R05146, EC 2.3.1.241). Catalysed by Kdo2-lipid IVA lauroyltransferase/acyltransferase: FE795_01925, FE795_01930.
Step 10: Lauroyl-KDO2-lipid IV(A) => KDO2-lipid A. Reaction R05075. No gene is listed for this step.

[Further reactions]
* 3-Deoxy-D-manno-octulosonyl-lipid IV(A) => 4-O-Phospho-alpha-Kdo-(2->6)-lipid IVA. 3-Deoxy-D-manno-octulosonyl-lipid IV(A) + ATP <=> 4-O-Phospho-alpha-Kdo-(2->6)-lipid IVA + ADP (R09767, EC 2.7.1.166). Catalysed by 3-deoxy-D-manno-octulosonic acid kinase: FE795_05450.
* KDO2-lipid A => (S)-2-Hydroxymyristate-modified lipid A. KDO2-lipid A + 2-Oxoglutarate + Oxygen <=> (S)-2-Hydroxymyristate-modified lipid A + Succinate + CO2 (R12210, EC 1.14.11.-). Catalysed by beta-hydroxylase: lpxO (FE795_04145).
* D-Arabinose 5-phosphate => 3-Deoxy-D-manno-octulosonate 8-phosphate. 3-Deoxy-D-manno-octulosonate 8-phosphate + Orthophosphate <=> Phosphoenolpyruvate + D-Arabinose 5-phosphate + H2O (R03254, EC 2.5.1.55). Catalysed by 2-dehydro-3-deoxyphosphooctonate aldolase (KDO 8-P synthase): kdsA (FE795_11920).
* 3-Deoxy-D-manno-octulosonate 8-phosphate => 3-Deoxy-D-manno-octulosonate. 3-Deoxy-D-manno-octulosonate 8-phosphate + H2O <=> 3-Deoxy-D-manno-octulosonate + Orthophosphate (R03350, EC 3.1.3.45). Catalysed by 3-deoxy-D-manno-octulosonate 8-phosphate phosphatase (KDO 8-P phosphatase): FE795_15090.
* 3-Deoxy-D-manno-octulosonate => CMP-3-deoxy-D-manno-octulosonate. CTP + 3-Deoxy-D-manno-octulosonate <=> Diphosphate + CMP-3-deoxy-D-manno-octulosonate (R03351, EC 2.7.7.38). Catalysed by 3-deoxy-manno-octulosonate cytidylyltransferase (CMP-KDO synthetase): kdsB (FE795_06755).
* Sedoheptulose 7-phosphate <=> D-glycero-beta-D-manno-Heptose 7-phosphate (R05645, EC 5.3.1.28). Catalysed by D-sedoheptulose 7-phosphate isomerase: FE795_15145.
* D-glycero-beta-D-manno-Heptose 7-phosphate => D-glycero-beta-D-manno-Heptose 1,7-bisphosphate. ATP + D-glycero-beta-D-manno-Heptose 7-phosphate <=> ADP + D-glycero-beta-D-manno-Heptose 1,7-bisphosphate (R05646, EC 2.7.1.167). Catalysed by D-glycero-beta-D-manno-heptose-7-phosphate kinase: rfaE1 (FE795_11215).
* D-glycero-beta-D-manno-Heptose 1,7-bisphosphate => D-glycero-beta-D-manno-Heptose 1-phosphate. D-glycero-beta-D-manno-Heptose 1,7-bisphosphate + H2O <=> D-glycero-beta-D-manno-Heptose 1-phosphate + Orthophosphate (R05647, EC 3.1.3.82). Catalysed by D-glycero-D-manno-heptose 1,7-bisphosphate phosphatase: gmhB (FE795_03855).
* D-glycero-beta-D-manno-Heptose 1-phosphate => ADP-D-glycero-beta-D-manno-heptose. ATP + D-glycero-beta-D-manno-Heptose 1-phosphate <=> Diphosphate + ADP-D-glycero-beta-D-manno-heptose (R05644, EC 2.7.7.70). Catalysed by D-glycero-beta-D-manno-heptose 1-phosphate adenylyltransferase: rfaE2 (FE795_14960).
* ADP-D-glycero-beta-D-manno-heptose <=> ADP-L-glycero-beta-D-manno-heptose (R05176, EC 5.1.3.20). Catalysed by ADP-L-glycero-D-manno-heptose 6-epimerase: rfaD (FE795_11210).
* Sedoheptulose 7-phosphate <=> D-glycero-alpha-D-manno-Heptose 7-phosphate (R09769, EC 5.3.1.28). Catalysed by D-sedoheptulose 7-phosphate isomerase: FE795_15145.
* D-glycero-alpha-D-manno-Heptose 1,7-bisphosphate => D-glycero-alpha-D-manno-Heptose 1-phosphate. D-glycero-alpha-D-manno-Heptose 1,7-bisphosphate + H2O <=> D-glycero-alpha-D-manno-Heptose 1-phosphate + Orthophosphate (R09771, EC 3.1.3.83). Catalysed by D-glycero-D-manno-heptose 1,7-bisphosphate phosphatase: gmhB.
* Octadecanoyl-[acyl-carrier protein] + H. pylori KDO2-lipid IVA <=> Stearoyl-KDO2-lipid IVA + Acyl-carrier protein (R12193, EC 2.3.1.-). Catalysed by Kdo2-lipid IVA lauroyltransferase/acyltransferase: FE795_01925, FE795_01930.
* D-Arabinose 5-phosphate <=> D-Ribulose 5-phosphate (R01530, EC 5.3.1.13). Catalysed by arabinose-5-phosphate isomerase: FE795_15085.
* 3-Deoxy-D-manno-octulosonyl-lipid IV(A) + CMP-3-deoxy-D-manno-octulosonate <=> Di[3-deoxy-D-manno-octulosonyl]-lipid IV(A) + CMP (R06285, EC 2.4.99.13). Catalysed by 3-deoxy-D-manno-octulosonic-acid transferase: FE795_01125.

[Other genes on the map]
* waaC (FE795_01120): lipopolysaccharide heptosyltransferase I [K02841; EC 2.4.99.23]
* FE795_05555: heptosyltransferase [K02843; EC 2.4.99.24]
* FE795_15365: hypothetical protein [K02847; EC 2.4.99.26]
